MapMan bin: Lipid metabolism > glycerolipid biosynthesis > phosphatidylglycerol > phosphatidylglycerophosphate phosphatase (PGPP)
Species: Setaria viridis
Database: MapMan bin assignment (PLAZA 5.0)
Identifier: 5.2.7.3
Parent bin: Lipid metabolism > glycerolipid biosynthesis > phosphatidylglycerol

Genes assigned to this bin (1):
- LOC117857708 (phosphatidylglycerophosphate phosphatase 1, chloroplastic/mitochondrial)
